Protein lipoylation via endogenous pathway in Litoreibacter halocynthiae

Class: Protein modification. Proteins placed by automatic annotation (unreviewed entries).

Sub-pathway: protein N(6)-(lipoyl)lysine from octanoyl-[acyl-carrier-protein]
Step 1 of 2: lipoyl(octanoyl) transferase (EC 2.3.1.181). Genes: lipB (BDE40_1469, A0A4R7LJG0)
  octanoyl-[ACP] + L-lysyl-[protein] = N(6)-octanoyl-L-lysyl-[protein] + holo-[ACP] + H(+) [RHEA:17665]
Step 2 of 2: lipoyl synthase (EC 2.8.1.8). Genes: lipA (BDE40_0946, A0A4R7LS61)
  [[Fe-S] cluster scaffold protein carrying a second [4Fe-4S](2+) cluster] + N(6)-octanoyl-L-lysyl-[protein] + 2 oxidized [2Fe-2S]-[ferredoxin] + 2 S-adenosyl-L-methionine + 4 H(+) = [[Fe-S] cluster scaffold protein] + N(6)-[(R)-dihydrolipoyl]-L-lysyl-[protein] + 4 Fe(3+) + 2 hydrogen sulfide + 2 5'-deoxyadenosine + 2 L-methionine + 2 reduced [2Fe-2S]-[ferredoxin] [RHEA:16585]
